Organism: Sequoiadendron giganteum
Source: MapMan bin assignment (PLAZA 5.0)

Genes assigned to this bin (1):
- SEGI_18085

MapMan bin: Coenzyme metabolism > iron-sulfur cluster assembly machinery > plastidial SUF system > transfer phase > scaffold protein (HCF101)
Identifier: 7.11.1.2.3
Parent bin: Coenzyme metabolism > iron-sulfur cluster assembly machinery > plastidial SUF system > transfer phase
